A KEGG organism pathway
Organism: Natrinema thermotolerans (Prokaryotes > Archaea > Methanobacteriota > Natrinema)
Derived from the reference map by orthology, which does not show that the pathway is active here.

## Reactions
  3-Oxo-OPC8-CoA => OPC6-CoA. OPC6-CoA + Acetyl-CoA <=> CoA + 3-Oxo-OPC8-CoA (R07891, EC 2.3.1.16). Catalysed by acetyl-CoA acyltransferase: DVR14_04835, DVR14_07760, DVR14_07860, DVR14_08055.
  3-Oxo-OPC6-CoA => OPC4-CoA. OPC4-CoA + Acetyl-CoA <=> CoA + 3-Oxo-OPC6-CoA (R07895, EC 2.3.1.16). Catalysed by acetyl-CoA acyltransferase: DVR14_04835, DVR14_07760, DVR14_07860, DVR14_08055.
  3-Oxo-OPC4-CoA => (+)-7-Isojasmonic acid CoA. (+)-7-Isojasmonic acid CoA + Acetyl-CoA <=> CoA + 3-Oxo-OPC4-CoA (R07899, EC 2.3.1.16). Catalysed by acetyl-CoA acyltransferase: DVR14_04835, DVR14_07760, DVR14_07860, DVR14_08055.

This pathway is alpha-Linolenic acid metabolism - Natrinema thermotolerans.
KEGG pathway hjt00592
Class: Metabolism > Lipid metabolism
